# Aminoacyl-tRNA biosynthesis - Tessaracoccus palaemonis
KEGG pathway tej00970
Organism: Tessaracoccus palaemonis (Prokaryotes > Bacteria > Actinomycetota > Tessaracoccus)
Derived from the reference map by orthology, which does not show that the pathway is active here.
Only part of this genome's gene assignments is listed here.
Class: Genetic Information Processing > Translation

## Reactions
* L-Tyrosine => L-Tyrosyl-tRNA(Tyr). ATP + L-Tyrosine + tRNA(Tyr) <=> AMP + Diphosphate + L-Tyrosyl-tRNA(Tyr) (R02918, EC 6.1.1.1). Catalysed by tyrosyl-tRNA synthetase: tyrS (KDB89_05345).
* L-Alanine => L-Alanyl-tRNA. ATP + L-Alanine + tRNA(Ala) <=> AMP + Diphosphate + L-Alanyl-tRNA (R03038, EC 6.1.1.7). Catalysed by alanyl-tRNA synthetase: alaS (KDB89_06760).
* L-Arginine => L-Arginyl-tRNA(Arg). ATP + L-Arginine + tRNA(Arg) <=> AMP + Diphosphate + L-Arginyl-tRNA(Arg) (R03646, EC 6.1.1.19). Catalysed by arginyl-tRNA synthetase: argS (KDB89_12570).
* L-Asparaginyl-tRNA(Asn) => L-Aspartyl-tRNA(Asn). L-Asparaginyl-tRNA(Asn) + L-Glutamate + Orthophosphate + ADP <=> L-Aspartyl-tRNA(Asn) + L-Glutamine + ATP + H2O (R04212, EC 6.3.5.6). Catalysed by aspartyl-tRNA(Asn)/glutamyl-tRNA(Gln) amidotransferase subunit A: gatA (KDB89_06500); aspartyl-tRNA(Asn)/glutamyl-tRNA(Gln) amidotransferase subunit B: gatB (KDB89_06505); aspartyl-tRNA(Asn)/glutamyl-tRNA(Gln) amidotransferase subunit C: gatC (KDB89_06495).
* L-Cysteine => L-Cysteinyl-tRNA(Cys). ATP + L-Cysteine + tRNA(Cys) <=> AMP + Diphosphate + L-Cysteinyl-tRNA(Cys) (R03650, EC 6.1.1.16). Catalysed by cysteinyl-tRNA synthetase: cysS (KDB89_02355).
* L-Glutamine => Glutaminyl-tRNA. ATP + L-Glutamine + tRNA(Gln) <=> AMP + Diphosphate + Glutaminyl-tRNA (R03652, EC 6.1.1.18). Catalysed by glutaminyl-tRNA synthetase: KDB89_10415.
* Glutaminyl-tRNA => L-Glutamyl-tRNA(Gln). Glutaminyl-tRNA + L-Glutamate + Orthophosphate + ADP <=> L-Glutamyl-tRNA(Gln) + L-Glutamine + ATP + H2O (R03905, EC 6.3.5.7). Catalysed by aspartyl-tRNA(Asn)/glutamyl-tRNA(Gln) amidotransferase subunit A: gatA; aspartyl-tRNA(Asn)/glutamyl-tRNA(Gln) amidotransferase subunit B: gatB; aspartyl-tRNA(Asn)/glutamyl-tRNA(Gln) amidotransferase subunit C: gatC.
* Glycine => Glycyl-tRNA(Gly). ATP + Glycine + tRNA(Gly) <=> AMP + Diphosphate + Glycyl-tRNA(Gly) (R03654, EC 6.1.1.14). Catalysed by glycyl-tRNA synthetase: KDB89_10805.
* L-Histidine => L-Histidyl-tRNA(His). ATP + L-Histidine + tRNA(His) <=> AMP + Diphosphate + L-Histidyl-tRNA(His) (R03655, EC 6.1.1.21). Catalysed by histidyl-tRNA synthetase: hisS (KDB89_06725).
* L-Isoleucine => L-Isoleucyl-tRNA(Ile). ATP + L-Isoleucine + tRNA(Ile) <=> AMP + Diphosphate + L-Isoleucyl-tRNA(Ile) (R03656, EC 6.1.1.5). Catalysed by isoleucyl-tRNA synthetase: ileS (KDB89_01555).
* L-Leucine => L-Leucyl-tRNA. ATP + L-Leucine + tRNA(Leu) <=> AMP + Diphosphate + L-Leucyl-tRNA (R03657, EC 6.1.1.4). Catalysed by leucyl-tRNA synthetase: leuS (KDB89_08600).
* L-Lysine => L-Lysyl-tRNA. ATP + L-Lysine + tRNA(Lys) <=> AMP + Diphosphate + L-Lysyl-tRNA (R03658, EC 6.1.1.6). Catalysed by lysyl-tRNA synthetase, class II: lysS (KDB89_12755).
* L-Methionine => L-Methionyl-tRNA. ATP + L-Methionine + tRNA(Met) <=> AMP + Diphosphate + L-Methionyl-tRNA (R03659, EC 6.1.1.10). Catalysed by methionyl-tRNA synthetase: metG (KDB89_04085).
* L-Methionyl-tRNA + 10-Formyltetrahydrofolate <=> Tetrahydrofolate + N-Formylmethionyl-tRNA (R03940, EC 2.1.2.9). Catalysed by methionyl-tRNA formyltransferase: fmt (KDB89_06940).
* L-Phenylalanine => L-Phenylalanyl-tRNA(Phe). ATP + L-Phenylalanine + tRNA(Phe) <=> AMP + Diphosphate + L-Phenylalanyl-tRNA(Phe) (R03660, EC 6.1.1.20). Catalysed by phenylalanyl-tRNA synthetase alpha chain: pheS (KDB89_05270); phenylalanyl-tRNA synthetase beta chain: pheT (KDB89_05275).
* L-Proline => L-Prolyl-tRNA(Pro). ATP + L-Proline + tRNA(Pro) <=> AMP + Diphosphate + L-Prolyl-tRNA(Pro) (R03661, EC 6.1.1.15). Catalysed by prolyl-tRNA synthetase: KDB89_08940.
* L-Serine => L-Seryl-tRNA(Ser). ATP + L-Serine + tRNA(Ser) <=> AMP + Diphosphate + L-Seryl-tRNA(Ser) (R03662, EC 6.1.1.11). Catalysed by seryl-tRNA synthetase: serS (KDB89_01175).
* L-Threonine => L-Threonyl-tRNA(Thr). ATP + L-Threonine + tRNA(Thr) <=> AMP + Diphosphate + L-Threonyl-tRNA(Thr) (R03663, EC 6.1.1.3). Catalysed by threonyl-tRNA synthetase: thrS (KDB89_07595).
* L-Tryptophan => L-Tryptophanyl-tRNA(Trp). ATP + L-Tryptophan + tRNA(Trp) <=> AMP + Diphosphate + L-Tryptophanyl-tRNA(Trp) (R03664, EC 6.1.1.2). Catalysed by tryptophanyl-tRNA synthetase: trpS (KDB89_07835).
* L-Valine => L-Valyl-tRNA(Val). ATP + L-Valine + tRNA(Val) <=> AMP + Diphosphate + L-Valyl-tRNA(Val) (R03665, EC 6.1.1.9). Catalysed by valyl-tRNA synthetase: valS (KDB89_04925).
* L-Aspartate => L-Aspartyl-tRNA(Asp). tRNA(Asp) + L-Aspartate + ATP <=> L-Aspartyl-tRNA(Asp) + Diphosphate + AMP (R05577, EC 6.1.1.12). Catalysed by aspartyl-tRNA synthetase: aspS (KDB89_06735).
* L-Glutamate => L-Glutamyl-tRNA(Glu). tRNA(Glu) + L-Glutamate + ATP <=> L-Glutamyl-tRNA(Glu) + Diphosphate + AMP (R05578, EC 6.1.1.17). Catalysed by glutamyl-tRNA synthetase: gluQRS (KDB89_05460), gltX (KDB89_10405).
* L-Serine => L-Seryl-tRNA(Sec). ATP + L-Serine + tRNA(Sec) <=> AMP + Diphosphate + L-Seryl-tRNA(Sec) (R08218, EC 6.1.1.11). Catalysed by seryl-tRNA synthetase: serS.

## Other genes on the map
* KDB89_00085: tRNA-Ile [K14227]
* KDB89_12080: tRNA-Pro [K14232]
* KDB89_10515: tRNA-Trp [K14235]
